L-homocysteine biosynthesis in Streptomyces armeniacus

Class: Amino-acid biosynthesis. Proteins placed by automatic annotation (unreviewed entries).

Sub-pathway: L-homocysteine from S-adenosyl-L-homocysteine
Step 1 of 1: adenosylhomocysteinase (EC 3.13.2.1). Genes: ahcY (DVA86_15665, A0A345XQG9)
  S-adenosyl-L-homocysteine + H2O = L-homocysteine + adenosine [RHEA:21708]
